maker-scaffold2177-snap-gene-0.24 targets
Eragrostis tef, PlantRegMap

Method: promoter motif matches that lie in conserved elements or pass the FunTFBS conservation filter

Targets with a functional binding site (FunTFBS) (39):
augustus_masked-scaffold1906-abinit-gene-1.8, augustus_masked-scaffold5020-abinit-gene-2.10, augustus_masked-scaffold7624-abinit-gene-0.2, maker-scaffold101-snap-gene-1.38, maker-scaffold1084-augustus-gene-1.32, maker-scaffold1231-snap-gene-0.35, maker-scaffold1402-snap-gene-0.50, maker-scaffold1697-augustus-gene-2.39, maker-scaffold1727-snap-gene-0.33, maker-scaffold1906-snap-gene-0.33, maker-scaffold21-augustus-gene-0.33, maker-scaffold2133-augustus-gene-1.31, maker-scaffold2156-snap-gene-1.46, maker-scaffold2204-snap-gene-1.32, maker-scaffold2706-augustus-gene-1.28, maker-scaffold284-snap-gene-1.22, maker-scaffold2966-augustus-gene-1.15, maker-scaffold3062-augustus-gene-0.24, maker-scaffold3087-snap-gene-1.28, maker-scaffold3389-augustus-gene-0.23, maker-scaffold3586-snap-gene-0.20, maker-scaffold4264-augustus-gene-1.24, maker-scaffold4392-snap-gene-1.19, maker-scaffold4920-snap-gene-0.17, maker-scaffold5020-augustus-gene-2.31,
maker-scaffold5380-augustus-gene-0.32, maker-scaffold5477-augustus-gene-0.35, maker-scaffold553-snap-gene-5.30, maker-scaffold5730-augustus-gene-0.36, maker-scaffold6153-augustus-gene-0.36, maker-scaffold6217-snap-gene-0.25, maker-scaffold747-augustus-gene-0.34, maker-scaffold747-snap-gene-2.27, maker-scaffold7836-augustus-gene-0.14, maker-scaffold8418-augustus-gene-0.19, maker-scaffold8779-snap-gene-0.11, maker-scaffold9471-snap-gene-0.31, snap_masked-scaffold3117-abinit-gene-0.23, snap_masked-scaffold800-abinit-gene-0.9

Targets with a motif in a conserved element (51):
augustus_masked-scaffold11652-abinit-gene-0.0, augustus_masked-scaffold1297-abinit-gene-0.10, augustus_masked-scaffold1690-abinit-gene-0.3, augustus_masked-scaffold1734-abinit-gene-0.7, augustus_masked-scaffold18-abinit-gene-0.5, augustus_masked-scaffold18-abinit-gene-0.6, augustus_masked-scaffold481-abinit-gene-0.11, maker-scaffold1029-snap-gene-0.30, maker-scaffold1044-augustus-gene-0.37, maker-scaffold10440-augustus-gene-0.8, maker-scaffold111-snap-gene-0.32, maker-scaffold1147-snap-gene-1.22, maker-scaffold1149-snap-gene-0.12, maker-scaffold1363-snap-gene-0.45, maker-scaffold1662-snap-gene-0.40, maker-scaffold1721-snap-gene-0.9, maker-scaffold1732-augustus-gene-0.40, maker-scaffold1825-snap-gene-1.28, maker-scaffold19-snap-gene-1.23, maker-scaffold2031-augustus-gene-0.36, maker-scaffold237-augustus-gene-1.9, maker-scaffold2386-augustus-gene-1.33, maker-scaffold2540-snap-gene-0.42, maker-scaffold2600-augustus-gene-0.27, maker-scaffold2718-augustus-gene-0.34,
maker-scaffold2737-augustus-gene-1.30, maker-scaffold2788-snap-gene-0.45, maker-scaffold3130-augustus-gene-0.25, maker-scaffold3150-augustus-gene-0.23, maker-scaffold3353-augustus-gene-0.22, maker-scaffold3763-augustus-gene-0.22, maker-scaffold3901-augustus-gene-1.41, maker-scaffold3901-snap-gene-2.20, maker-scaffold4122-snap-gene-1.41, maker-scaffold4264-snap-gene-1.36, maker-scaffold4284-augustus-gene-0.18, maker-scaffold4914-augustus-gene-0.13, maker-scaffold5498-augustus-gene-0.23, maker-scaffold5498-augustus-gene-0.27, maker-scaffold6897-snap-gene-0.46, maker-scaffold7847-snap-gene-0.31, maker-scaffold8018-augustus-gene-1.28, maker-scaffold8020-snap-gene-0.31, maker-scaffold8183-snap-gene-0.13, maker-scaffold82-snap-gene-2.41, maker-scaffold907-augustus-gene-1.36, maker-scaffold972-augustus-gene-1.20, snap_masked-scaffold10177-abinit-gene-0.6, snap_masked-scaffold1363-abinit-gene-0.28, snap_masked-scaffold2828-abinit-gene-0.24,
snap_masked-scaffold372-abinit-gene-3.22
